LOC101511665 targets
Cicer arietinum, PlantRegMap

Product: probable WRKY transcription factor 2
Method: promoter scan with the factor's binding motif, no further support

Genes with the motif in their promoter (254):
LOC101492046, LOC105852662, LOC105851530, LOC101513858, LOC101497633, LOC105851718, LOC101499286, TRNAP-AGG, LOC105851474, LOC105852293, LOC105851358, LOC101509957, LOC101498123, TRNAN-GUU, LOC101495700, LOC101490871, LOC101513071, LOC101510081, LOC101501279, LOC101512424, LOC101506904, LOC101500870, LOC101507451, LOC101510774, LOC101498663,
LOC101497176, LOC101514288, LOC101488493, LOC101500520, LOC101497239, LOC105851342, LOC105852783, LOC101514311, LOC105852774, LOC101514009, LOC105851357, LOC101490522, LOC101515629, LOC101497586, LOC101501396, LOC105853082, LOC101496570, LOC101512764, LOC101500498, LOC101498367, LOC101494640, LOC101513123, LOC101494236, LOC101514402, LOC101506209,
LOC105851203, LOC101507743, LOC101497311, LOC101515245, LOC101514274, LOC101508366, LOC101500143, LOC101506425, LOC101509786, LOC101491862, LOC101499396, LOC101499805, LOC105852897, LOC101506586, LOC101512934, LOC101491481, LOC101507227, LOC101507130, LOC101496333, LOC101511844, LOC101489262, LOC101498186, LOC101500675, LOC101502205, LOC101492452,
LOC101505543, LOC101502948, LOC101508054, LOC101498015, LOC105851742, LOC101501643, LOC101491232, LOC101507861, LOC101492330, LOC101509584, LOC101495970, LOC101505881, LOC101511322, LOC101489847, LOC101490383, LOC101509940, LOC105851239, LOC101507827, LOC101512592, LOC101506272, TRNAH-GUG, LOC101514886, LOC101490456, LOC105853059, LOC101514260,
LOC101494480, LOC101508364, LOC101513324, LOC105852641, LOC101494630, LOC101509708, LOC101510528, LOC101501701, LOC101497828, LOC101497145, LOC101502578, LOC101511362, LOC101503022, LOC105852217, LOC105852852, LOC101505205, LOC101493572, LOC101512468, LOC101508673, LOC105852479, LOC101490290, LOC101488856, LOC105852943, LOC101509978, LOC101492859,
LOC101514582, LOC101499736, LOC101495202, LOC105852139, LOC101506485, LOC105851472, LOC101498040, LOC101489984, LOC101492101, LOC101488215, LOC105851978, LOC101513254, LOC101501877, LOC101497892, LOC101515588, LOC101504211, LOC101493418, LOC101497003, LOC101488273, LOC101500885, LOC101496338, LOC101494310, LOC101512276, LOC101493315, LOC101502592,
LOC101505700, LOC101502160, LOC101496154, LOC105851392, LOC101502220, LOC101514408, LOC101491179, LOC101509587, LOC101502010, LOC105851852, LOC101503379, LOC101492982, LOC101498539, LOC101512938, LOC101490538, LOC101508323, LOC101507789, LOC101490488, TRNAS-CGA, LOC101502905, LOC101499296, LOC105851851, LOC105851353, LOC105852749, LOC105852268,
LOC101506422, LOC101514551, LOC101504561, LOC105851072, LOC101510227, LOC101501023, LOC101508269, LOC101509488, LOC101513047, LOC101514711, LOC101498822, LOC101509514, LOC101495546, LOC101489958, LOC101494632, LOC101491208, LOC101504238, LOC101502399, LOC101490502, LOC101492228, LOC101489843, LOC105852944, LOC101504021, LOC101511544, LOC101508107,
LOC105851325, LOC101512414, LOC101508437, LOC105851208, LOC101491110, LOC101500795, LOC101514562, LOC101505586, LOC101510942, LOC101499842, LOC101494664, LOC101489496, LOC101503476, LOC101513139, LOC101497341, LOC101490790, LOC101501032, LOC101504675, LOC101490549, LOC105851134, LOC101510260, LOC101495199, LOC101492584, LOC101499365, LOC101490239,
LOC101511401, LOC101491390, LOC101510028, LOC101506660, LOC101502974, LOC105852583, LOC101495712, LOC101503077, TRNAY-GUA, LOC101510085, TRNAA-UGC, LOC101510666, LOC101493600, LOC101489145, LOC101498471, LOC101498852, LOC101511171, LOC101515396, LOC105852080, LOC101512888, LOC101491904, LOC101511774, LOC101513520, LOC101491564, LOC101494858,
LOC101515453, LOC105852153, LOC105851854, LOC101496392
